One subsystem of EMBL GEMs Leucothrix mucor DSM 2157, a genome-scale metabolic model of Leucothrix mucor DSM 2157: 3 reactions and 2 genes.
The model file names no subsystems; reactions are grouped by the subsystem or pathway that their identifiers have in BiGG, VMH, KEGG or MetaCyc, so a group may be only a fragment of its pathway.

- Allantoin [extracellular space] + H+ [extracellular space] <-> Allantoin [cytosol] + H+ [cytosol]. Allantoin transport in via proton symport, encoded by WP_026744585.1.
- ATP + Deoxyguanosine -> ADP + DGMP + H+ in the cytosol. Deoxyguanosine kinase (EC 2.7.1.113, 2.7.1.145, 2.7.1.74), no gene assigned.
- Guanosine + H2O -> Guanine + D-Ribose in the cytosol. Gnnuc (EC 3.2.2.8), encoded by WP_022953052.1.

Subsystem: Purine metabolism